Cell Envelope Biosynthesis in Porphyromonas circumdentaria ATCC 51356
Subsystem of EMBL GEMs Porphyromonas circumdentaria ATCC 51356, a genome-scale metabolic model of Porphyromonas circumdentaria ATCC 51356. It holds 97 reactions and 26 genes.
The model file names no subsystems; reactions are grouped by the subsystem or pathway that their identifiers have in BiGG, VMH, KEGG or MetaCyc, so a group may be only a fragment of its pathway.

1. 3-oxoacyl-[acyl-carrier-protein] reductase (n-C4:0) (3OAR40), EC 1.1.1.100
   Acetoacetyl-ACP + H+ + NADPH ⇌ (3R)-3-Hydroxyacyl-[acyl-carrier protein] + NADP+  (cytosol)
   Genes: WP_078736987.1

2. 3-hydroxyacyl-[acyl-carrier-protein] dehydratase (n-C4:0) (3HAD40), EC 4.2.1.58
   (3R)-3-Hydroxyacyl-[acyl-carrier protein] → But-2-enoyl-[acyl-carrier protein] + H2O  (cytosol)

3. Enoyl-[acyl-carrier-protein] reductase (NADH) (n-C4:0) (EAR40x), EC 2.3.1.-
   But-2-enoyl-[acyl-carrier protein] + H+ + NADH → Butyryl-ACP (n-C4:0ACP) + NAD+  (cytosol)
   Genes: WP_078736264.1

4. 3-oxoacyl-[acyl-carrier-protein] synthase (n-C6:0) (3OAS60), EC 2.3.1.86
   Butyryl-ACP (n-C4:0ACP) + H+ + Malonyl-[acyl-carrier protein] → 3-Oxohexanoyl-[acyl-carrier protein] + Acyl carrier protein + CO2  (cytosol)
   Genes: WP_078736587.1 or WP_078736771.1

5. 3-oxoacyl-[acyl-carrier-protein] reductase (n-C6:0) (3OAR60), EC 2.3.1.86
   3-Oxohexanoyl-[acyl-carrier protein] + H+ + NADPH ⇌ (R)-3-Hydroxyhexanoyl-[acyl-carrier protein] + NADP+  (cytosol)
   Genes: WP_078736987.1

6. 3-hydroxyacyl-[acyl-carrier-protein] dehydratase (n-C6:0) (3HAD60), EC 4.2.1.59
   (R)-3-Hydroxyhexanoyl-[acyl-carrier protein] → H2O + Trans-Hex-2-enoyl-[acyl-carrier protein]  (cytosol)

7. Enoyl-[acyl-carrier-protein] reductase (NADH) (n-C6:0) (EAR60x), EC 2.3.1.-
   H+ + NADH + Trans-Hex-2-enoyl-[acyl-carrier protein] → Hexanoyl-ACP (n-C6:0ACP) + NAD+  (cytosol)
   Genes: WP_078736264.1

8. 3-oxoacyl-[acyl-carrier-protein] synthase (n-C8:0) (3OAS80), EC 2.3.1.86
   H+ + Hexanoyl-ACP (n-C6:0ACP) + Malonyl-[acyl-carrier protein] → 3-Oxooctanoyl-[acyl-carrier protein] + Acyl carrier protein + CO2  (cytosol)
   Genes: WP_078736587.1 or WP_078736771.1

9. 3-oxoacyl-[acyl-carrier-protein] reductase (n-C8:0) (3OAR80), EC 2.3.1.86
   3-Oxooctanoyl-[acyl-carrier protein] + H+ + NADPH ⇌ (R)-3-Hydroxyoctanoyl-[acyl-carrier protein] + NADP+  (cytosol)
   Genes: WP_078736987.1

10. 3-hydroxyacyl-[acyl-carrier-protein] dehydratase (n-C8:0) (3HAD80), EC 4.2.1.59
   (R)-3-Hydroxyoctanoyl-[acyl-carrier protein] → H2O + Trans-Oct-2-enoyl-[acyl-carrier protein]  (cytosol)

11. Enoyl-[acyl-carrier-protein] reductase (NADH) (n-C8:0) (EAR80x), EC 2.3.1.-
   H+ + NADH + Trans-Oct-2-enoyl-[acyl-carrier protein] → NAD+ + Octanoyl-ACP (n-C8:0ACP)  (cytosol)
   Genes: WP_078736264.1

12. 3-oxoacyl-[acyl-carrier-protein] synthase (n-C10:0) (3OAS100), EC 2.3.1.86
   H+ + Malonyl-[acyl-carrier protein] + Octanoyl-ACP (n-C8:0ACP) → 3-Oxodecanoyl-[acyl-carrier protein] + Acyl carrier protein + CO2  (cytosol)
   Genes: WP_078736587.1 or WP_078736771.1

13. 3-oxoacyl-[acyl-carrier-protein] reductase (n-C10:0) (3OAR100), EC 2.3.1.86
   3-Oxodecanoyl-[acyl-carrier protein] + H+ + NADPH ⇌ (R)-3-Hydroxydecanoyl-[acyl-carrier protein] + NADP+  (cytosol)
   Genes: WP_078736987.1

14. 3-hydroxyacyl-[acyl-carrier-protein] dehydratase (n-C10:0) (3HAD100), EC 4.2.1.59
   (R)-3-Hydroxydecanoyl-[acyl-carrier protein] → H2O + Trans-Dec-2-enoyl-[acyl-carrier protein]  (cytosol)

15. Enoyl-[acyl-carrier-protein] reductase (NADH) (n-C10:0) (EAR100x), EC 2.3.1.-
   H+ + NADH + Trans-Dec-2-enoyl-[acyl-carrier protein] → Decanoyl-ACP (n-C10:0ACP) + NAD+  (cytosol)
   Genes: WP_078736264.1

16. 3-oxoacyl-[acyl-carrier-protein] synthase (n-C12:0) (3OAS120), EC 2.3.1.86
   Decanoyl-ACP (n-C10:0ACP) + H+ + Malonyl-[acyl-carrier protein] → 3-Oxododecanoyl-[acyl-carrier protein] + Acyl carrier protein + CO2  (cytosol)
   Genes: WP_078736587.1 or WP_078736771.1

17. 3-oxoacyl-[acyl-carrier-protein] reductase (n-C12:0) (3OAR120), EC 2.3.1.86
   3-Oxododecanoyl-[acyl-carrier protein] + H+ + NADPH ⇌ (R)-3-Hydroxydodecanoyl-[acyl-carrier protein] + NADP+  (cytosol)
   Genes: WP_078736987.1

18. 3-hydroxyacyl-[acyl-carrier-protein] dehydratase (n-C12:0) (3HAD120), EC 4.2.1.59
   (R)-3-Hydroxydodecanoyl-[acyl-carrier protein] → H2O + Trans-Dodec-2-enoyl-[acyl-carrier protein]  (cytosol)

19. Enoyl-[acyl-carrier-protein] reductase (NADH) (n-C12:0) (EAR120x), EC 2.3.1.-
   H+ + NADH + Trans-Dodec-2-enoyl-[acyl-carrier protein] → Dodecanoyl-ACP (n-C12:0ACP) + NAD+  (cytosol)
   Genes: WP_078736264.1

20. 3-oxoacyl-[acyl-carrier-protein] synthase (n-C14:0) (3OAS140), EC 2.3.1.86
   Dodecanoyl-ACP (n-C12:0ACP) + H+ + Malonyl-[acyl-carrier protein] → 3-Oxotetradecanoyl-[acyl-carrier protein] + Acyl carrier protein + CO2  (cytosol)
   Genes: WP_078736587.1 or WP_078736771.1

21. 3-oxoacyl-[acyl-carrier-protein] reductase (n-C14:0) (3OAR140), EC 2.3.1.86
   3-Oxotetradecanoyl-[acyl-carrier protein] + H+ + NADPH ⇌ (R)-3-Hydroxytetradecanoyl-[acyl-carrier protein] + NADP+  (cytosol)
   Genes: WP_078736987.1

22. 3-hydroxyacyl-[acyl-carrier-protein] dehydratase (n-C14:0) (3HAD140), EC 4.2.1.59
   (R)-3-Hydroxytetradecanoyl-[acyl-carrier protein] → H2O + Trans-Tetradec-2-enoyl-[acyl-carrier protein]  (cytosol)

23. Enoyl-[acyl-carrier-protein] reductase (NADH) (n-C14:0) (EAR140x), EC 2.3.1.-
   H+ + NADH + Trans-Tetradec-2-enoyl-[acyl-carrier protein] → Myristoyl-ACP (n-C14:0ACP) + NAD+  (cytosol)
   Genes: WP_078736264.1

24. 3-oxoacyl-[acyl-carrier-protein] synthase (n-C16:0) (3OAS160), EC 2.3.1.86
   H+ + Malonyl-[acyl-carrier protein] + Myristoyl-ACP (n-C14:0ACP) → 3-Oxohexadecanoyl-[acyl-carrier protein] + Acyl carrier protein + CO2  (cytosol)
   Genes: WP_078736587.1 or WP_078736771.1

25. 3-oxoacyl-[acyl-carrier-protein] reductase (n-C16:0) (3OAR160), EC 2.3.1.86
   3-Oxohexadecanoyl-[acyl-carrier protein] + H+ + NADPH ⇌ R-3-hydroxypalmitoyl-[acyl-carrier protein] + NADP+  (cytosol)
   Genes: WP_078736987.1

26. 3-hydroxyacyl-[acyl-carrier-protein] dehydratase (n-C16:0) (3HAD160), EC 4.2.1.59
   R-3-hydroxypalmitoyl-[acyl-carrier protein] → H2O + Trans-Hexadec-2-enoyl-[acyl-carrier protein]  (cytosol)

27. Enoyl-[acyl-carrier-protein] reductase (NADH) (n-C16:0) (EAR160x), EC 1.3.1.9
   H+ + NADH + Trans-Hexadec-2-enoyl-[acyl-carrier protein] → NAD+ + Palmitoyl-ACP (n-C16:0ACP)  (cytosol)
   Genes: WP_078736264.1

28. 3-oxoacyl-[acyl-carrier-protein] synthase (n-C18:0) (3OAS180), EC 2.3.1.41
   H+ + Malonyl-[acyl-carrier protein] + Palmitoyl-ACP (n-C16:0ACP) → 3-Oxooctadecanoyl-[acyl-carrier protein] + Acyl carrier protein + CO2  (cytosol)
   Genes: WP_078736587.1 or WP_078736771.1

29. 3-oxoacyl-[acyl-carrier-protein] reductase (n-C18:0) (3OAR180), EC 1.1.1.100
   3-Oxooctadecanoyl-[acyl-carrier protein] + H+ + NADPH ⇌ (R)-3-Hydroxyoctadecanoyl-[acyl-carrier protein] + NADP+  (cytosol)
   Genes: WP_078736987.1

30. 3-hydroxyacyl-[acyl-carrier-protein] dehydratase (n-C18:0) (3HAD180), EC 4.2.1.61
   (R)-3-Hydroxyoctadecanoyl-[acyl-carrier protein] → H2O + Trans-octadec-2-enoyl-[acyl-carrier protein]  (cytosol)

31. Enoyl-[acyl-carrier-protein] reductase (NADH) (n-C18:0) (EAR180x), EC 1.3.1.9
   H+ + NADH + Trans-octadec-2-enoyl-[acyl-carrier protein] → NAD+ + Octadecanoyl-ACP (n-C18:0ACP)  (cytosol)
   Genes: WP_078736264.1

32. Acyl-[acyl-carrier-protein] synthetase (n-C14:0) (AACPS1), EC 6.2.1.20
   Acyl carrier protein + ATP + Tetradecanoate (n-C14:0) → AMP + Myristoyl-ACP (n-C14:0ACP) + Diphosphate  (cytosol)
   Genes: WP_078737442.1

33. Acyl-[acyl-carrier-protein] synthetase  (n-C14:1) (AACPS2), EC 6.2.1.20
   Acyl carrier protein + ATP + Tetradecenoate (n-C14:1) → AMP + Diphosphate + Cis-tetradec-7-enoyl-[acyl-carrier protein] (n-C14:1)  (cytosol)
   Genes: WP_078737442.1

34. 3-oxoacyl-[acyl-carrier-protein] synthase (n-C16:1) (3OAS161), EC 2.3.1.41
   H+ + Malonyl-[acyl-carrier protein] + Cis-tetradec-7-enoyl-[acyl-carrier protein] (n-C14:1) → 3-oxo-cis-palm-9-eoyl-[acyl-carrier protein] + Acyl carrier protein + CO2  (cytosol)
   Genes: WP_078736587.1 or WP_078736771.1

35. 3-oxoacyl-[acyl-carrier-protein] reductase (n-C16:1) (3OAR161), EC 1.1.1.100
   3-oxo-cis-palm-9-eoyl-[acyl-carrier protein] + H+ + NADPH → (R)-3-hydroxy-cis-palm-9-eoyl-[acyl-carrier protein] + NADP+  (cytosol)
   Genes: WP_078736987.1

36. 3-hydroxyacyl-[acyl-carrier-protein] dehydratase (n-C16:1) (3HAD161), EC 4.2.1.61
   (R)-3-hydroxy-cis-palm-9-eoyl-[acyl-carrier protein] → H2O + Trans-3-cis-9-palmitoleoyl-[acyl-carrier protein]  (cytosol)

37. Enoyl-[acyl-carrier-protein] reductase (NADH) (n-C16:1) (EAR161x), EC 1.3.1.9
   H+ + NADH + Trans-3-cis-9-palmitoleoyl-[acyl-carrier protein] → Cis-hexadec-9-enoyl-[acyl-carrier protein] (n-C16:1) + NAD+  (cytosol)
   Genes: WP_078736264.1

38. 3-oxoacyl-[acyl-carrier-protein] synthase (n-C18:1) (3OAS181), EC 2.3.1.179
   H+ + Cis-hexadec-9-enoyl-[acyl-carrier protein] (n-C16:1) + Malonyl-[acyl-carrier protein] → 3-oxo-cis-vacc-11-enoyl-[acyl-carrier protein] + Acyl carrier protein + CO2  (cytosol)
   Genes: WP_078736587.1 or WP_078736771.1

39. 3-oxoacyl-[acyl-carrier-protein] reductase (n-C18:1) (3OAR181), EC 1.1.1.100
   3-oxo-cis-vacc-11-enoyl-[acyl-carrier protein] + H+ + NADPH → (R)-3-hydroxy-cis-vacc-11-enoyl-[acyl-carrier protein] + NADP+  (cytosol)
   Genes: WP_078736987.1

40. 3-hydroxyacyl-[acyl-carrier-protein] dehydratase (n-C18:1) (3HAD181), EC 4.2.1.61
   (R)-3-hydroxy-cis-vacc-11-enoyl-[acyl-carrier protein] → H2O + Trans-3-cis-11-vacceoyl-[acyl-carrier protein]  (cytosol)

41. Enoyl-[acyl-carrier-protein] reductase (NADH) (n-C18:1) (EAR181x), EC 1.3.1.9
   H+ + NADH + Trans-3-cis-11-vacceoyl-[acyl-carrier protein] → NAD+ + Cis-octadec-11-enoyl-[acyl-carrier protein] (n-C18:1)  (cytosol)
   Genes: WP_078736264.1

42. Acyl-[acyl-carrier-protein] synthetase  (n-C16:0) (AACPS3), EC 6.2.1.20
   Acyl carrier protein + ATP + Hexadecanoate (n-C16:0) → AMP + Palmitoyl-ACP (n-C16:0ACP) + Diphosphate  (cytosol)
   Genes: WP_078737442.1

43. Acyl-[acyl-carrier-protein] synthetase  (n-C16:1) (AACPS4)
   Acyl carrier protein + ATP + Hexadecenoate (n-C16:1) → AMP + Cis-hexadec-9-enoyl-[acyl-carrier protein] (n-C16:1) + Diphosphate  (cytosol)
   Genes: WP_078737442.1

44. Acyl-[acyl-carrier-protein] synthetase  (n-C18:1) (AACPS5)
   Acyl carrier protein + ATP + Octadecenoate (n-C18:1) → AMP + Cis-octadec-11-enoyl-[acyl-carrier protein] (n-C18:1) + Diphosphate  (cytosol)
   Genes: WP_078737442.1

45. Acyl-[acyl-carrier-protein] synthetase  (n-C18:0) (AACPS6), EC 6.2.1.20
   Acyl carrier protein + ATP + Octadecanoate (n-C18:0) → AMP + Octadecanoyl-ACP (n-C18:0ACP) + Diphosphate  (cytosol)
   Genes: WP_078737442.1

46. Acyl-[acyl-carrier-protein] synthetase  (n-C12:0) (AACPS7), EC 6.2.1.
   Acyl carrier protein + ATP + Dodecanoate (n-C12:0) → AMP + Dodecanoyl-ACP (n-C12:0ACP) + Diphosphate  (cytosol)
   Genes: WP_078737442.1

47. Acyl-[acyl-carrier-protein] synthetase  (n-C10:0) (AACPS8), EC 6.2.1.20
   Acyl carrier protein + ATP + Decanoate (n-C10:0) → AMP + Decanoyl-ACP (n-C10:0ACP) + Diphosphate  (cytosol)
   Genes: WP_078737442.1

48. Acyl-[acyl-carrier-protein] synthetase  (n-C8:0) (AACPS9), EC 6.2.1.
   Acyl carrier protein + ATP + Octanoate (n-C8:0) → AMP + Octanoyl-ACP (n-C8:0ACP) + Diphosphate  (cytosol)
   Genes: WP_078737442.1

49. Trans-2-decenoyl-ACP isomerase (T2DECAI)
   Trans-Dec-2-enoyl-[acyl-carrier protein] ⇌ Cis-dec-3-enoyl-[acyl-carrier protein] (n-C10:1)  (cytosol)

50. 3-oxoacyl-[acyl-carrier-protein] synthase (n-C12:1) (3OAS121), EC 2.3.1.41
   Cis-dec-3-enoyl-[acyl-carrier protein] (n-C10:1) + H+ + Malonyl-[acyl-carrier protein] → 3-oxo-cis-dodec-5-enoyl-[acyl-carrier protein] + Acyl carrier protein + CO2  (cytosol)
   Genes: WP_078736587.1 or WP_078736771.1

51. 3-oxoacyl-[acyl-carrier-protein] reductase (n-C12:1) (3OAR121), EC 1.1.1.100
   3-oxo-cis-dodec-5-enoyl-[acyl-carrier protein] + H+ + NADPH → (R)-3-hydroxy-cis-dodec-5-enoyl-[acyl-carrier protein] + NADP+  (cytosol)
   Genes: WP_078736987.1

52. 3-hydroxyacyl-[acyl-carrier-protein] dehydratase (n-C12:1) (3HAD121), EC 4.2.1.61
   (R)-3-hydroxy-cis-dodec-5-enoyl-[acyl-carrier protein] → H2O + Trans-3-cis-5-dodecenoyl-[acyl-carrier protein]  (cytosol)

53. Enoyl-[acyl-carrier-protein] reductase (NADH) (n-C12:1) (EAR121x), EC 1.3.1.9
   H+ + NADH + Trans-3-cis-5-dodecenoyl-[acyl-carrier protein] → Cis-dodec-5-enoyl-[acyl-carrier protein] (n-C12:1) + NAD+  (cytosol)
   Genes: WP_078736264.1

54. 3-oxoacyl-[acyl-carrier-protein] synthase (n-C14:1) (3OAS141), EC 2.3.1.41
   Cis-dodec-5-enoyl-[acyl-carrier protein] (n-C12:1) + H+ + Malonyl-[acyl-carrier protein] → 3-oxo-cis-myristol-7-eoyl-[acyl-carrier protein] + Acyl carrier protein + CO2  (cytosol)
   Genes: WP_078736587.1 or WP_078736771.1

55. 3-oxoacyl-[acyl-carrier-protein] reductase (n-C14:1) (3OAR141), EC 1.1.1.100
   3-oxo-cis-myristol-7-eoyl-[acyl-carrier protein] + H+ + NADPH → (R)-3-hydroxy-cis-myristol-7-eoyl-[acyl-carrier protein] + NADP+  (cytosol)
   Genes: WP_078736987.1

56. 3-hydroxyacyl-[acyl-carrier-protein] dehydratase (n-C14:1) (3HAD141), EC 4.2.1.61
   (R)-3-hydroxy-cis-myristol-7-eoyl-[acyl-carrier protein] → H2O + Trans-3-cis-7-myristoleoyl-[acyl-carrier protein]  (cytosol)

57. Enoyl-[acyl-carrier-protein] reductase (NADH) (n-C14:1) (EAR141x), EC 1.3.1.9
   H+ + NADH + Trans-3-cis-7-myristoleoyl-[acyl-carrier protein] → NAD+ + Cis-tetradec-7-enoyl-[acyl-carrier protein] (n-C14:1)  (cytosol)
   Genes: WP_078736264.1

58. D-alanine-D-alanine ligase (reversible) (ALAALAr), EC 6.3.2.4
   2 D-Alanine + ATP ⇌ ADP + D-Alanyl-D-alanine + H+ + Phosphate  (cytosol)
   Genes: WP_078737586.1

59. UDP-N-acetylmuramoyl-L-alanyl-D-glutamyl-meso-2,6-diaminopimeloyl-D-alanyl-D-alanine synthetase (UGMDDS), EC 6.3.2.10
   D-Alanyl-D-alanine + ATP + UDP-N-acetylmuramoyl-L-alanyl-D-gamma-glutamyl-meso-2,6-diaminopimelate → ADP + H+ + Phosphate + UDP-N-acetylmuramoyl-L-alanyl-D-glutamyl-meso-2,6-diaminopimeloyl-D-alanyl-D-alanine  (cytosol)
   Genes: WP_078737431.1

60. Phospho-N-acetylmuramoyl-pentapeptide-transferase (meso-2,6-diaminopimelate) (PAPPT3), EC 2.7.8.13
   Undecaprenyl phosphate + UDP-N-acetylmuramoyl-L-alanyl-D-glutamyl-meso-2,6-diaminopimeloyl-D-alanyl-D-alanine → Undecaprenyl-diphospho-N-acetylmuramoyl-L-alanyl-D-glutamyl-meso-2,6-diaminopimeloyl-D-alanyl-D-alanine + UMP  (cytosol)
   Genes: WP_078737158.1

61. UDP-N-acetylglucosamine-N-acetylmuramyl-(pentapeptide)pyrophosphoryl-undecaprenol N-acetylglucosamine transferase (UAGPT3), EC 2.4.1.227
   UDP-N-acetyl-D-glucosamine + Undecaprenyl-diphospho-N-acetylmuramoyl-L-alanyl-D-glutamyl-meso-2,6-diaminopimeloyl-D-alanyl-D-alanine → H+ + Undecaprenyl-diphospho-N-acetylmuramoyl-(N-acetylglucosamine)-L-ala-D-glu-meso-2,6-diaminopimeloyl-D-ala-D-ala + UDP  (cytosol)
   Genes: WP_078736246.1

62. PBP substrate translocator (UAAGMDt)
   Undecaprenyl-diphospho-N-acetylmuramoyl-(N-acetylglucosamine)-L-ala-D-glu-meso-2,6-diaminopimeloyl-D-ala-D-ala [cytosol] ⇌ Undecaprenyl-diphospho-N-acetylmuramoyl-(N-acetylglucosamine)-L-ala-D-glu-meso-2,6-diaminopimeloyl-D-ala-D-ala [extracellular space]

63. Fatty-acid-CoA thioesterase (decanoate) (FACOAE100), EC 3.1.2.2
   Decanoyl-CoA (n-C10:0CoA) + H2O → CoA + Decanoate (n-C10:0) + H+  (cytosol)

64. Fatty-acid-CoA thioesterase (hexadecanoate) (FACOAE160), EC 3.1.2.22
   H2O + Palmitoyl-CoA (n-C16:0CoA) → CoA + H+ + Hexadecanoate (n-C16:0)  (cytosol)

65. Fatty-acid-CoA thioesterase (octadecenoate) (FACOAE181)
   H2O + Octadecenoyl-CoA (n-C18:1CoA) → CoA + H+ + Octadecenoate (n-C18:1)  (cytosol)

66. Fatty-acid-CoA thioesterase (octanoate) (FACOAE80)
   H2O + Octanoyl-CoA (n-C8:0CoA) → CoA + H+ + Octanoate (n-C8:0)  (cytosol)

67. Fatty-acid-CoA ligase (tetradecenoate transport via vectoral Co-A coupling) (FACOAL141t2pp)
   ATP [cytosol] + CoA [cytosol] + H+ [periplasm] + Tetradecenoate (n-C14:1) [periplasm] → AMP [cytosol] + H+ [cytosol] + Diphosphate [cytosol] + Tetradecenoyl-CoA (n-C14:1CoA) [cytosol]

68. Fatty-acid-CoA thioesterase (tetradecenoate) (FACOAE141)
   H2O + Tetradecenoyl-CoA (n-C14:1CoA) → CoA + H+ + Tetradecenoate (n-C14:1)  (cytosol)

69. Fatty-acid-CoA ligase (hexadecenoate transport via vectoral Co-A coupling) (FACOAL161t2pp)
   ATP [cytosol] + CoA [cytosol] + H+ [periplasm] + Hexadecenoate (n-C16:1) [periplasm] → AMP [cytosol] + H+ [cytosol] + Hexadecenoyl-CoA (n-C16:1CoA) [cytosol] + Diphosphate [cytosol]

70. Fatty-acid-CoA thioesterase (hexadecenoate) (FACOAE161)
   H2O + Hexadecenoyl-CoA (n-C16:1CoA) → CoA + H+ + Hexadecenoate (n-C16:1)  (cytosol)

71. Glucosamine-1-phosphate N-acetyltransferase (G1PACT), EC 2.3.1.157
   Acetyl-CoA + D-Glucosamine 1-phosphate → N-Acetyl-D-glucosamine 1-phosphate + CoA + H+  (cytosol)
   Genes: WP_078737198.1

72. UDP-N-acetylglucosamine diphosphorylase (UAGDP), EC 2.7.7.23
   N-Acetyl-D-glucosamine 1-phosphate + H+ + UTP → Diphosphate + UDP-N-acetyl-D-glucosamine  (cytosol)
   Genes: WP_078737198.1

73. UDP-N-acetylglucosamine 1-carboxyvinyltransferase (UAGCVT), EC 2.5.1.7
   Phosphoenolpyruvate + UDP-N-acetyl-D-glucosamine → Phosphate + UDP-N-acetyl-3-O-(1-carboxyvinyl)-D-glucosamine  (cytosol)
   Genes: WP_078737353.1

74. UDP-N-acetylenolpyruvoylglucosamine reductase (UAPGR), EC 1.3.1.98
   H+ + NADPH + UDP-N-acetyl-3-O-(1-carboxyvinyl)-D-glucosamine → NADP+ + UDP-N-acetylmuramate  (cytosol)
   Genes: WP_078736002.1

75. UDP-N-acetylmuramoyl-L-alanine synthetase (UAMAS), EC 6.3.2.8
   L-Alanine + ATP + UDP-N-acetylmuramate → ADP + H+ + Phosphate + UDP-N-acetylmuramoyl-L-alanine  (cytosol)
   Genes: WP_078736247.1

76. UDP-N-acetylmuramoyl-L-alanyl-D-glutamate synthetase (UAMAGS), EC 6.3.2.9
   ATP + D-Glutamate + UDP-N-acetylmuramoyl-L-alanine → ADP + H+ + Phosphate + UDP-N-acetylmuramoyl-L-alanyl-D-glutamate  (cytosol)
   Genes: WP_078736244.1

77. UDP-N-acetylmuramoyl-L-alanyl-D-glutamyl-meso-2,6-diaminopimelate synthetase (UAAGDS), EC 6.3.2.13
   Meso-2,6-Diaminoheptanedioate + ATP + UDP-N-acetylmuramoyl-L-alanyl-D-glutamate → ADP + H+ + Phosphate + UDP-N-acetylmuramoyl-L-alanyl-D-gamma-glutamyl-meso-2,6-diaminopimelate  (cytosol)
   Genes: WP_078737157.1

78. Alpha-D-glucose cytidylyltransferase (G1PCTYT), EC 2.7.7.33
   CTP + D-Glucose 1-phosphate + H+ ⇌ Diphosphate + CDP-glucose  (cytosol)

79. CDP glucose 4 6 dehydratase (CDPGLC46DH), EC 4.2.1.45
   CDP-glucose → H2O + CDP-4-dehydro-6-deoxy-D-glucose  (cytosol)

80. CDP 4 dehydro 6 deoxyglucose reductase (CDP4D6DGLCRx)
   H+ + NADH + CDP-4-dehydro-6-deoxy-D-glucose → H2O + NAD+ + CDP-4-dehydro-3-6-dideoxy-D-glucose  (cytosol)

81. CDP abequose synthase (CDPABEQS)
   H+ + NADH + CDP-4-dehydro-3-6-dideoxy-D-glucose → NAD+ + CDP-abequose  (cytosol)

82. Abequosyl transferase (UDCPAT)
   CDP-abequose + Undecaprenyl diphosphate galactose-rhamnose-mannose → CDP + H+ + Undecaprenyl diphosphate galactose-rhamnose-mannose-abequose  (cytosol)

83. O-antigen Acetyl-Transferase (OACT)
   Acetyl-CoA + Undecaprenyl diphosphate galactose-rhamnose-mannose-abequose → CoA + Undecaprenyl diphosphate galactose-rhamnose-mannose-abequose-acetyl  (cytosol)

84. Glucose-1-phosphate thymidylyltransferase (G1PTT), EC 2.7.7.24
   DTTP + D-Glucose 1-phosphate + H+ → DTDPglucose + Diphosphate  (cytosol)
   Genes: WP_078737252.1

85. DTDPglucose 4,6-dehydratase (TDPGDH), EC 4.2.1.46
   DTDPglucose → DTDP-4-dehydro-6-deoxy-D-glucose + H2O  (cytosol)
   Genes: WP_078736517.1 or WP_078737253.1

86. DTDP-4-dehydrorhamnose 3,5-epimerase (TDPDRE), EC 5.1.3.13
   DTDP-4-dehydro-6-deoxy-D-glucose → DTDP-4-dehydro-6-deoxy-L-mannose  (cytosol)
   Genes: WP_078737554.1

87. DTDP-4-dehydrorhamnose reductase (TDPDRR), EC 1.1.1.133
   DTDP-4-dehydro-6-deoxy-L-mannose + H+ + NADPH → DTDP-L-rhamnose + NADP+  (cytosol)
   Genes: WP_078737089.1

88. Rhamnosyl transferase (UDCPRT)
   DTDP-L-rhamnose + Undecaprenyl diphosphate galactose → DTDP + H+ + Undecaprenyl diphosphate galactose-rhamnose  (cytosol)

89. Mannosyl transferase (UDCPMT)
   GDP-D-mannose + Undecaprenyl diphosphate galactose-rhamnose → GDP + H+ + Undecaprenyl diphosphate galactose-rhamnose-mannose  (cytosol)

90. Glutamine-fructose-6-phosphate transaminase (GF6PTA), EC 2.6.1.16
   D-Fructose 6-phosphate + L-Glutamine → D-Glucosamine 6-phosphate + L-Glutamate  (cytosol)
   Genes: WP_078736983.1

91. Phosphoglucosamine mutase (PGAMT), EC 5.4.2.10
   D-Glucosamine 1-phosphate ⇌ D-Glucosamine 6-phosphate  (cytosol)

92. Glutamate racemase (GLUR), EC 5.1.1.3
   D-Glutamate ⇌ L-Glutamate  (cytosol)
   Genes: WP_078737324.1

93. Mannose-1-phosphate guanylyltransferase (GDP) (MAN1PT2), EC 2.7.7.22
   GDP + H+ + D-Mannose 1-phosphate → GDP-D-mannose + Phosphate  (cytosol)
   Genes: WP_078736285.1

94. Undecaprenyl-diphosphatase (UDCPDP)
   H2O + Undecaprenyl diphosphate → H+ + Phosphate + Undecaprenyl phosphate  (cytosol)
   Genes: WP_078736350.1 or WP_078737015.1

95. Undecaprenol-phosphate galactosephosphotransferase (UDCPGT)
   2 H+ + Undecaprenyl phosphate + UDPgalactose → UMP + Undecaprenyl diphosphate galactose  (cytosol)

96. Undecaprenyl-diphosphatase (periplasm) (UDCPDPex)
   H2O + Undecaprenyl diphosphate → H+ + Phosphate + Undecaprenyl phosphate  (extracellular space)
   Genes: WP_078737015.1

97. UDPglucose 6-dehydrogenase (UDPGD), EC 1.1.1.22
   H2O + 2 NAD+ + UDPglucose → 3 H+ + 2 NADH + UDP-D-glucuronate  (cytosol)
   Genes: WP_078736690.1